MapMan bin: Cytoskeleton organisation > microtubular network > Kinesin microtubule-based motor protein activities > motor protein (Kinesin-10)
Species: Zostera marina
Database: MapMan bin assignment (PLAZA 5.0)
Identifier: 20.1.3.9
Parent bin: Cytoskeleton organisation > microtubular network > Kinesin microtubule-based motor protein activities

Genes assigned to this bin (3):
- Zosma01g24210
- Zosma01g38080
- Zosma04g25740
